One subsystem of AGORA2 Lactobacillus casei ERR2221325, a genome-scale metabolic model of Lactobacillus casei ERR2221325, version 2.01: 4 reactions and 3 genes.
Reactions are grouped by the subsystem they have in other AGORA2 strains.

reaction | equation | compartment | EC | gene rule | PMID
Acetylornithine deacetylase, reversible | N(2)-acetyl-L-ornithine + H2O <-> Acetate + Ornithine | cytoplasm | 3.5.1.14, 3.5.1.16 | ERR2221325.contigs.RAST.CDS.2683 or ERR2221325.contigs.RAST.CDS.3300 | -
Ornithine Decarboxylase | H+ + Ornithine -> CO2 + Putrescine | cytoplasm | 4.1.1.17 | ERR2221325.contigs.RAST.CDS.3162 | -
Arginase | L-arginine + H2O -> Ornithine + Urea | cytoplasm | 3.5.3.1 | - | -
L-Glutamate 5-Semialdehyde Dehydratase (Spontaneous) | L-Glutamate 5-semialdehyde -> 1-Pyrroline-5-carboxylate + H2O + H+ | cytoplasm | - | - | -

Subsystem: Urea cycle